Organism: Oryza sativa Indica Group
Source: PlantRegMap (part 4 of 7)
Method: promoter scan with the factor's binding motif, no further support

Genes with the motif in their promoter, continued:
BGIOSGA016376, BGIOSGA016379, BGIOSGA016381, BGIOSGA016382, BGIOSGA016384, BGIOSGA016385, BGIOSGA016388, BGIOSGA016390, BGIOSGA016391, BGIOSGA016392, BGIOSGA016394, BGIOSGA016398, BGIOSGA016399, BGIOSGA016404, BGIOSGA016408, BGIOSGA016409, BGIOSGA016418, BGIOSGA016420, BGIOSGA016424, BGIOSGA016427, BGIOSGA016429, BGIOSGA016430, BGIOSGA016432, BGIOSGA016433, BGIOSGA016435,
BGIOSGA016441, BGIOSGA016452, BGIOSGA016453, BGIOSGA016454, BGIOSGA016457, BGIOSGA016459, BGIOSGA016460, BGIOSGA016464, BGIOSGA016467, BGIOSGA016474, BGIOSGA016475, BGIOSGA016480, BGIOSGA016482, BGIOSGA016483, BGIOSGA016484, BGIOSGA016487, BGIOSGA016488, BGIOSGA016490, BGIOSGA016491, BGIOSGA016492, BGIOSGA016495, BGIOSGA016497, BGIOSGA016500, BGIOSGA016501, BGIOSGA016505,
BGIOSGA016510, BGIOSGA016517, BGIOSGA016530, BGIOSGA016534, BGIOSGA016538, BGIOSGA016540, BGIOSGA016547, BGIOSGA016548, BGIOSGA016557, BGIOSGA016561, BGIOSGA016562, BGIOSGA016567, BGIOSGA016569, BGIOSGA016570, BGIOSGA016573, BGIOSGA016580, BGIOSGA016582, BGIOSGA016583, BGIOSGA016585, BGIOSGA016587, BGIOSGA016588, BGIOSGA016590, BGIOSGA016591, BGIOSGA016592, BGIOSGA016593,
BGIOSGA016595, BGIOSGA016596, BGIOSGA016605, BGIOSGA016613, BGIOSGA016615, BGIOSGA016616, BGIOSGA016617, BGIOSGA016631, BGIOSGA016638, BGIOSGA016641, BGIOSGA016642, BGIOSGA016644, BGIOSGA016645, BGIOSGA016653, BGIOSGA016654, BGIOSGA016656, BGIOSGA016657, BGIOSGA016665, BGIOSGA016667, BGIOSGA016668, BGIOSGA016669, BGIOSGA016672, BGIOSGA016673, BGIOSGA016674, BGIOSGA016675,
BGIOSGA016678, BGIOSGA016684, BGIOSGA016687, BGIOSGA016689, BGIOSGA016690, BGIOSGA016691, BGIOSGA016697, BGIOSGA016699, BGIOSGA016701, BGIOSGA016703, BGIOSGA016712, BGIOSGA016713, BGIOSGA016716, BGIOSGA016718, BGIOSGA016719, BGIOSGA016721, BGIOSGA016724, BGIOSGA016731, BGIOSGA016733, BGIOSGA016734, BGIOSGA016735, BGIOSGA016736, BGIOSGA016737, BGIOSGA016742, BGIOSGA016743,
BGIOSGA016747, BGIOSGA016753, BGIOSGA016755, BGIOSGA016758, BGIOSGA016760, BGIOSGA016761, BGIOSGA016763, BGIOSGA016766, BGIOSGA016772, BGIOSGA016775, BGIOSGA016777, BGIOSGA016778, BGIOSGA016779, BGIOSGA016780, BGIOSGA016784, BGIOSGA016786, BGIOSGA016790, BGIOSGA016795, BGIOSGA016797, BGIOSGA016801, BGIOSGA016803, BGIOSGA016804, BGIOSGA016805, BGIOSGA016806, BGIOSGA016809,
BGIOSGA016812, BGIOSGA016814, BGIOSGA016815, BGIOSGA016818, BGIOSGA016820, BGIOSGA016821, BGIOSGA016822, BGIOSGA016827, BGIOSGA016828, BGIOSGA016834, BGIOSGA016838, BGIOSGA016841, BGIOSGA016846, BGIOSGA016854, BGIOSGA016856, BGIOSGA016857, BGIOSGA016858, BGIOSGA016861, BGIOSGA016862, BGIOSGA016863, BGIOSGA016867, BGIOSGA016872, BGIOSGA016877, BGIOSGA016879, BGIOSGA016882,
BGIOSGA016884, BGIOSGA016885, BGIOSGA016889, BGIOSGA016896, BGIOSGA016900, BGIOSGA016901, BGIOSGA016902, BGIOSGA016903, BGIOSGA016906, BGIOSGA016908, BGIOSGA016909, BGIOSGA016912, BGIOSGA016916, BGIOSGA016920, BGIOSGA016922, BGIOSGA016924, BGIOSGA016925, BGIOSGA016927, BGIOSGA016936, BGIOSGA016937, BGIOSGA016938, BGIOSGA016939, BGIOSGA016941, BGIOSGA016942, BGIOSGA016944,
BGIOSGA016951, BGIOSGA016956, BGIOSGA016957, BGIOSGA016962, BGIOSGA016969, BGIOSGA016974, BGIOSGA016975, BGIOSGA016978, BGIOSGA016979, BGIOSGA016988, BGIOSGA016989, BGIOSGA016990, BGIOSGA016992, BGIOSGA016995, BGIOSGA017001, BGIOSGA017002, BGIOSGA017003, BGIOSGA017006, BGIOSGA017008, BGIOSGA017011, BGIOSGA017012, BGIOSGA017018, BGIOSGA017021, BGIOSGA017022, BGIOSGA017025,
BGIOSGA017034, BGIOSGA017037, BGIOSGA017039, BGIOSGA017047, BGIOSGA017050, BGIOSGA017051, BGIOSGA017054, BGIOSGA017057, BGIOSGA017059, BGIOSGA017060, BGIOSGA017061, BGIOSGA017062, BGIOSGA017063, BGIOSGA017064, BGIOSGA017067, BGIOSGA017068, BGIOSGA017069, BGIOSGA017070, BGIOSGA017071, BGIOSGA017072, BGIOSGA017077, BGIOSGA017080, BGIOSGA017088, BGIOSGA017091, BGIOSGA017093,
BGIOSGA017094, BGIOSGA017096, BGIOSGA017097, BGIOSGA017102, BGIOSGA017103, BGIOSGA017105, BGIOSGA017109, BGIOSGA017111, BGIOSGA017115, BGIOSGA017116, BGIOSGA017117, BGIOSGA017125, BGIOSGA017131, BGIOSGA017133, BGIOSGA017135, BGIOSGA017139, BGIOSGA017144, BGIOSGA017145, BGIOSGA017147, BGIOSGA017154, BGIOSGA017158, BGIOSGA017161, BGIOSGA017162, BGIOSGA017166, BGIOSGA017181,
BGIOSGA017183, BGIOSGA017191, BGIOSGA017198, BGIOSGA017203, BGIOSGA017207, BGIOSGA017208, BGIOSGA017209, BGIOSGA017210, BGIOSGA017213, BGIOSGA017214, BGIOSGA017216, BGIOSGA017218, BGIOSGA017226, BGIOSGA017227, BGIOSGA017230, BGIOSGA017231, BGIOSGA017238, BGIOSGA017239, BGIOSGA017252, BGIOSGA017255, BGIOSGA017259, BGIOSGA017260, BGIOSGA017261, BGIOSGA017263, BGIOSGA017264,
BGIOSGA017266, BGIOSGA017269, BGIOSGA017272, BGIOSGA017276, BGIOSGA017279, BGIOSGA017292, BGIOSGA017293, BGIOSGA017294, BGIOSGA017295, BGIOSGA017299, BGIOSGA017300, BGIOSGA017301, BGIOSGA017303, BGIOSGA017304, BGIOSGA017305, BGIOSGA017308, BGIOSGA017310, BGIOSGA017313, BGIOSGA017321, BGIOSGA017322, BGIOSGA017324, BGIOSGA017327, BGIOSGA017329, BGIOSGA017330, BGIOSGA017331,
BGIOSGA017333, BGIOSGA017334, BGIOSGA017337, BGIOSGA017340, BGIOSGA017341, BGIOSGA017344, BGIOSGA017345, BGIOSGA017346, BGIOSGA017348, BGIOSGA017349, BGIOSGA017355, BGIOSGA017358, BGIOSGA017359, BGIOSGA017361, BGIOSGA017362, BGIOSGA017363, BGIOSGA017365, BGIOSGA017367, BGIOSGA017369, BGIOSGA017370, BGIOSGA017372, BGIOSGA017373, BGIOSGA017374, BGIOSGA017375, BGIOSGA017376,
BGIOSGA017377, BGIOSGA017383, BGIOSGA017387, BGIOSGA017392, BGIOSGA017393, BGIOSGA017394, BGIOSGA017395, BGIOSGA017399, BGIOSGA017400, BGIOSGA017401, BGIOSGA017402, BGIOSGA017403, BGIOSGA017404, BGIOSGA017405, BGIOSGA017410, BGIOSGA017411, BGIOSGA017415, BGIOSGA017416, BGIOSGA017417, BGIOSGA017419, BGIOSGA017420, BGIOSGA017421, BGIOSGA017423, BGIOSGA017428, BGIOSGA017430,
BGIOSGA017432, BGIOSGA017434, BGIOSGA017438, BGIOSGA017439, BGIOSGA017445, BGIOSGA017449, BGIOSGA017450, BGIOSGA017452, BGIOSGA017453, BGIOSGA017455, BGIOSGA017456, BGIOSGA017459, BGIOSGA017466, BGIOSGA017468, BGIOSGA017469, BGIOSGA017471, BGIOSGA017473, BGIOSGA017474, BGIOSGA017477, BGIOSGA017483, BGIOSGA017484, BGIOSGA017485, BGIOSGA017489, BGIOSGA017492, BGIOSGA017495,
BGIOSGA017496, BGIOSGA017497, BGIOSGA017498, BGIOSGA017499, BGIOSGA017500, BGIOSGA017506, BGIOSGA017508, BGIOSGA017511, BGIOSGA017515, BGIOSGA017521, BGIOSGA017525, BGIOSGA017527, BGIOSGA017534, BGIOSGA017535, BGIOSGA017541, BGIOSGA017542, BGIOSGA017543, BGIOSGA017546, BGIOSGA017548, BGIOSGA017551, BGIOSGA017553, BGIOSGA017558, BGIOSGA017561, BGIOSGA017562, BGIOSGA017567,
BGIOSGA017575, BGIOSGA017577, BGIOSGA017578, BGIOSGA017579, BGIOSGA017581, BGIOSGA017586, BGIOSGA017587, BGIOSGA017590, BGIOSGA017591, BGIOSGA017592, BGIOSGA017593, BGIOSGA017596, BGIOSGA017597, BGIOSGA017598, BGIOSGA017599, BGIOSGA017600, BGIOSGA017602, BGIOSGA017604, BGIOSGA017608, BGIOSGA017612, BGIOSGA017614, BGIOSGA017616, BGIOSGA017617, BGIOSGA017624, BGIOSGA017627,
BGIOSGA017631, BGIOSGA017637, BGIOSGA017638, BGIOSGA017640, BGIOSGA017641, BGIOSGA017648, BGIOSGA017649, BGIOSGA017650, BGIOSGA017654, BGIOSGA017656, BGIOSGA017657, BGIOSGA017659, BGIOSGA017663, BGIOSGA017665, BGIOSGA017666, BGIOSGA017667, BGIOSGA017668, BGIOSGA017669, BGIOSGA017676, BGIOSGA017681, BGIOSGA017682, BGIOSGA017697, BGIOSGA017702, BGIOSGA017707, BGIOSGA017709,
BGIOSGA017713, BGIOSGA017715, BGIOSGA017716, BGIOSGA017721, BGIOSGA017722, BGIOSGA017723, BGIOSGA017729, BGIOSGA017731, BGIOSGA017734, BGIOSGA017735, BGIOSGA017737, BGIOSGA017738, BGIOSGA017743, BGIOSGA017750, BGIOSGA017751, BGIOSGA017752, BGIOSGA017753, BGIOSGA017759, BGIOSGA017760, BGIOSGA017761, BGIOSGA017769, BGIOSGA017771, BGIOSGA017773, BGIOSGA017777, BGIOSGA017779,
BGIOSGA017785, BGIOSGA017793, BGIOSGA017794, BGIOSGA017795, BGIOSGA017796, BGIOSGA017797, BGIOSGA017802, BGIOSGA017803, BGIOSGA017804, BGIOSGA017807, BGIOSGA017808, BGIOSGA017812, BGIOSGA017813, BGIOSGA017826, BGIOSGA017834, BGIOSGA017835, BGIOSGA017838, BGIOSGA017841, BGIOSGA017842, BGIOSGA017843, BGIOSGA017844, BGIOSGA017845, BGIOSGA017850, BGIOSGA017851, BGIOSGA017852,
BGIOSGA017853, BGIOSGA017854, BGIOSGA017863, BGIOSGA017864, BGIOSGA017865, BGIOSGA017866, BGIOSGA017867, BGIOSGA017873, BGIOSGA017875, BGIOSGA017876, BGIOSGA017877, BGIOSGA017878, BGIOSGA017881, BGIOSGA017882, BGIOSGA017883, BGIOSGA017884, BGIOSGA017889, BGIOSGA017890, BGIOSGA017891, BGIOSGA017895, BGIOSGA017897, BGIOSGA017900, BGIOSGA017901, BGIOSGA017902, BGIOSGA017903,
BGIOSGA017905, BGIOSGA017906, BGIOSGA017907, BGIOSGA017908, BGIOSGA017909, BGIOSGA017911, BGIOSGA017912, BGIOSGA017916, BGIOSGA017917, BGIOSGA017926, BGIOSGA017931, BGIOSGA017932, BGIOSGA017934, BGIOSGA017935, BGIOSGA017936, BGIOSGA017937, BGIOSGA017940, BGIOSGA017941, BGIOSGA017942, BGIOSGA017944, BGIOSGA017947, BGIOSGA017950, BGIOSGA017951, BGIOSGA017958, BGIOSGA017960,
BGIOSGA017967, BGIOSGA017968, BGIOSGA017971, BGIOSGA017978, BGIOSGA017983, BGIOSGA017990, BGIOSGA017991, BGIOSGA017992, BGIOSGA017999, BGIOSGA018000, BGIOSGA018001, BGIOSGA018005, BGIOSGA018006, BGIOSGA018007, BGIOSGA018011, BGIOSGA018017, BGIOSGA018019, BGIOSGA018020, BGIOSGA018021, BGIOSGA018025, BGIOSGA018026, BGIOSGA018028, BGIOSGA018029, BGIOSGA018032, BGIOSGA018035,
BGIOSGA018036, BGIOSGA018037, BGIOSGA018039, BGIOSGA018041, BGIOSGA018042, BGIOSGA018043, BGIOSGA018044, BGIOSGA018047, BGIOSGA018049, BGIOSGA018055, BGIOSGA018058, BGIOSGA018061, BGIOSGA018065, BGIOSGA018067, BGIOSGA018068, BGIOSGA018073, BGIOSGA018081, BGIOSGA018084, BGIOSGA018086, BGIOSGA018087, BGIOSGA018089, BGIOSGA018090, BGIOSGA018092, BGIOSGA018097, BGIOSGA018100,
BGIOSGA018101, BGIOSGA018102, BGIOSGA018106, BGIOSGA018108, BGIOSGA018110, BGIOSGA018111, BGIOSGA018112, BGIOSGA018113, BGIOSGA018115, BGIOSGA018117, BGIOSGA018118, BGIOSGA018120, BGIOSGA018123, BGIOSGA018127, BGIOSGA018130, BGIOSGA018132, BGIOSGA018133, BGIOSGA018138, BGIOSGA018139, BGIOSGA018140, BGIOSGA018142, BGIOSGA018143, BGIOSGA018147, BGIOSGA018155, BGIOSGA018159,
BGIOSGA018162, BGIOSGA018164, BGIOSGA018166, BGIOSGA018172, BGIOSGA018174, BGIOSGA018175, BGIOSGA018177, BGIOSGA018178, BGIOSGA018180, BGIOSGA018182, BGIOSGA018187, BGIOSGA018189, BGIOSGA018191, BGIOSGA018202, BGIOSGA018203, BGIOSGA018206, BGIOSGA018207, BGIOSGA018208, BGIOSGA018210, BGIOSGA018213, BGIOSGA018214, BGIOSGA018215, BGIOSGA018216, BGIOSGA018217, BGIOSGA018218,
BGIOSGA018219, BGIOSGA018220, BGIOSGA018221, BGIOSGA018224, BGIOSGA018226, BGIOSGA018228, BGIOSGA018229, BGIOSGA018232, BGIOSGA018233, BGIOSGA018242, BGIOSGA018243, BGIOSGA018249, BGIOSGA018250, BGIOSGA018251, BGIOSGA018253, BGIOSGA018258, BGIOSGA018260, BGIOSGA018264, BGIOSGA018266, BGIOSGA018267, BGIOSGA018268, BGIOSGA018270, BGIOSGA018280, BGIOSGA018289, BGIOSGA018290,
BGIOSGA018291, BGIOSGA018294, BGIOSGA018296, BGIOSGA018298, BGIOSGA018299, BGIOSGA018311, BGIOSGA018313, BGIOSGA018314, BGIOSGA018316, BGIOSGA018319, BGIOSGA018322, BGIOSGA018323, BGIOSGA018326, BGIOSGA018327, BGIOSGA018330, BGIOSGA018334, BGIOSGA018344, BGIOSGA018349, BGIOSGA018351, BGIOSGA018352, BGIOSGA018356, BGIOSGA018363, BGIOSGA018364, BGIOSGA018365, BGIOSGA018368,
BGIOSGA018369, BGIOSGA018371, BGIOSGA018374, BGIOSGA018376, BGIOSGA018381, BGIOSGA018382, BGIOSGA018386, BGIOSGA018387, BGIOSGA018392, BGIOSGA018396, BGIOSGA018398, BGIOSGA018401, BGIOSGA018406, BGIOSGA018412, BGIOSGA018413, BGIOSGA018424, BGIOSGA018426, BGIOSGA018437, BGIOSGA018439, BGIOSGA018441, BGIOSGA018443, BGIOSGA018447, BGIOSGA018448, BGIOSGA018449, BGIOSGA018452,
BGIOSGA018454, BGIOSGA018455, BGIOSGA018457, BGIOSGA018460, BGIOSGA018461, BGIOSGA018462, BGIOSGA018470, BGIOSGA018471, BGIOSGA018473, BGIOSGA018478, BGIOSGA018479, BGIOSGA018482, BGIOSGA018484, BGIOSGA018488, BGIOSGA018489, BGIOSGA018495, BGIOSGA018511, BGIOSGA018513, BGIOSGA018517, BGIOSGA018523, BGIOSGA018524, BGIOSGA018526, BGIOSGA018535, BGIOSGA018541, BGIOSGA018542,
BGIOSGA018545, BGIOSGA018546, BGIOSGA018547, BGIOSGA018548, BGIOSGA018549, BGIOSGA018551, BGIOSGA018552, BGIOSGA018553, BGIOSGA018554, BGIOSGA018556, BGIOSGA018557, BGIOSGA018559, BGIOSGA018563, BGIOSGA018565, BGIOSGA018567, BGIOSGA018574, BGIOSGA018583, BGIOSGA018584, BGIOSGA018599, BGIOSGA018602, BGIOSGA018608, BGIOSGA018610, BGIOSGA018612, BGIOSGA018616, BGIOSGA018617,
BGIOSGA018618, BGIOSGA018619, BGIOSGA018620, BGIOSGA018622, BGIOSGA018632, BGIOSGA018635, BGIOSGA018636, BGIOSGA018637, BGIOSGA018640, BGIOSGA018643, BGIOSGA018645, BGIOSGA018647, BGIOSGA018649, BGIOSGA018651, BGIOSGA018652, BGIOSGA018653, BGIOSGA018654, BGIOSGA018655, BGIOSGA018657, BGIOSGA018660, BGIOSGA018661, BGIOSGA018662, BGIOSGA018669, BGIOSGA018676, BGIOSGA018678,
BGIOSGA018679, BGIOSGA018680, BGIOSGA018681, BGIOSGA018682, BGIOSGA018683, BGIOSGA018685, BGIOSGA018688, BGIOSGA018690, BGIOSGA018691, BGIOSGA018693, BGIOSGA018694, BGIOSGA018698, BGIOSGA018699, BGIOSGA018700, BGIOSGA018702, BGIOSGA018703, BGIOSGA018708, BGIOSGA018710, BGIOSGA018711, BGIOSGA018712, BGIOSGA018714, BGIOSGA018715, BGIOSGA018716, BGIOSGA018719, BGIOSGA018720,
BGIOSGA018721, BGIOSGA018725, BGIOSGA018730, BGIOSGA018732, BGIOSGA018736, BGIOSGA018738, BGIOSGA018741, BGIOSGA018744, BGIOSGA018746, BGIOSGA018747, BGIOSGA018748, BGIOSGA018751, BGIOSGA018752, BGIOSGA018755, BGIOSGA018759, BGIOSGA018770, BGIOSGA018771, BGIOSGA018772, BGIOSGA018775, BGIOSGA018777, BGIOSGA018779, BGIOSGA018783, BGIOSGA018787, BGIOSGA018788, BGIOSGA018792,
BGIOSGA018793, BGIOSGA018794, BGIOSGA018795, BGIOSGA018797, BGIOSGA018802, BGIOSGA018804, BGIOSGA018806, BGIOSGA018810, BGIOSGA018811, BGIOSGA018813, BGIOSGA018816, BGIOSGA018817, BGIOSGA018820, BGIOSGA018823, BGIOSGA018827, BGIOSGA018833, BGIOSGA018836, BGIOSGA018838, BGIOSGA018839, BGIOSGA018842, BGIOSGA018843, BGIOSGA018845, BGIOSGA018846, BGIOSGA018847, BGIOSGA018848,
BGIOSGA018849, BGIOSGA018850, BGIOSGA018851, BGIOSGA018852, BGIOSGA018853, BGIOSGA018854, BGIOSGA018855, BGIOSGA018856, BGIOSGA018858, BGIOSGA018860, BGIOSGA018862, BGIOSGA018863, BGIOSGA018873, BGIOSGA018874, BGIOSGA018875, BGIOSGA018878, BGIOSGA018880, BGIOSGA018881, BGIOSGA018883, BGIOSGA018884, BGIOSGA018886, BGIOSGA018889, BGIOSGA018891, BGIOSGA018892, BGIOSGA018896,
BGIOSGA018897, BGIOSGA018904, BGIOSGA018906, BGIOSGA018908, BGIOSGA018909, BGIOSGA018911, BGIOSGA018913, BGIOSGA018918, BGIOSGA018919, BGIOSGA018921, BGIOSGA018922, BGIOSGA018923, BGIOSGA018924, BGIOSGA018925, BGIOSGA018928, BGIOSGA018932, BGIOSGA018934, BGIOSGA018940, BGIOSGA018946, BGIOSGA018947, BGIOSGA018949, BGIOSGA018951, BGIOSGA018953, BGIOSGA018954, BGIOSGA018955,
BGIOSGA018957, BGIOSGA018959, BGIOSGA018961, BGIOSGA018962, BGIOSGA018966, BGIOSGA018967, BGIOSGA018968, BGIOSGA018970, BGIOSGA018971, BGIOSGA018974, BGIOSGA018975, BGIOSGA018978, BGIOSGA018979, BGIOSGA018981, BGIOSGA018982, BGIOSGA018983, BGIOSGA018985, BGIOSGA018987, BGIOSGA018991, BGIOSGA018992, BGIOSGA018994, BGIOSGA018995, BGIOSGA018999, BGIOSGA019000, BGIOSGA019001,
BGIOSGA019002, BGIOSGA019003, BGIOSGA019004, BGIOSGA019006, BGIOSGA019008, BGIOSGA019009, BGIOSGA019011, BGIOSGA019013, BGIOSGA019014, BGIOSGA019015, BGIOSGA019016, BGIOSGA019021, BGIOSGA019027, BGIOSGA019029, BGIOSGA019035, BGIOSGA019036, BGIOSGA019038, BGIOSGA019039, BGIOSGA019040, BGIOSGA019042, BGIOSGA019046, BGIOSGA019047, BGIOSGA019048, BGIOSGA019049, BGIOSGA019052,
BGIOSGA019053, BGIOSGA019054, BGIOSGA019055, BGIOSGA019056, BGIOSGA019057, BGIOSGA019058, BGIOSGA019066, BGIOSGA019069, BGIOSGA019071, BGIOSGA019075, BGIOSGA019076, BGIOSGA019077, BGIOSGA019078, BGIOSGA019082, BGIOSGA019086, BGIOSGA019087, BGIOSGA019089, BGIOSGA019090, BGIOSGA019102, BGIOSGA019104, BGIOSGA019105, BGIOSGA019107, BGIOSGA019108, BGIOSGA019112, BGIOSGA019113,
BGIOSGA019114, BGIOSGA019116, BGIOSGA019117, BGIOSGA019118, BGIOSGA019119, BGIOSGA019120, BGIOSGA019125, BGIOSGA019128, BGIOSGA019129, BGIOSGA019131, BGIOSGA019133, BGIOSGA019134, BGIOSGA019136, BGIOSGA019138, BGIOSGA019141, BGIOSGA019144, BGIOSGA019149, BGIOSGA019156, BGIOSGA019159, BGIOSGA019161, BGIOSGA019163, BGIOSGA019171, BGIOSGA019173, BGIOSGA019175, BGIOSGA019180,
BGIOSGA019187, BGIOSGA019191, BGIOSGA019193, BGIOSGA019194, BGIOSGA019197, BGIOSGA019199, BGIOSGA019201, BGIOSGA019207, BGIOSGA019208, BGIOSGA019214, BGIOSGA019215, BGIOSGA019216, BGIOSGA019218, BGIOSGA019221, BGIOSGA019223, BGIOSGA019229, BGIOSGA019241, BGIOSGA019247, BGIOSGA019250, BGIOSGA019256, BGIOSGA019257, BGIOSGA019258, BGIOSGA019261, BGIOSGA019263, BGIOSGA019269,
BGIOSGA019271, BGIOSGA019274, BGIOSGA019275, BGIOSGA019280, BGIOSGA019289, BGIOSGA019294, BGIOSGA019296, BGIOSGA019299, BGIOSGA019301, BGIOSGA019309, BGIOSGA019313, BGIOSGA019314, BGIOSGA019315, BGIOSGA019323, BGIOSGA019324, BGIOSGA019327, BGIOSGA019329, BGIOSGA019331, BGIOSGA019334, BGIOSGA019337, BGIOSGA019339, BGIOSGA019342, BGIOSGA019347, BGIOSGA019348, BGIOSGA019350,
BGIOSGA019352, BGIOSGA019353, BGIOSGA019355, BGIOSGA019362, BGIOSGA019364, BGIOSGA019365, BGIOSGA019367, BGIOSGA019368, BGIOSGA019369, BGIOSGA019371, BGIOSGA019372, BGIOSGA019377, BGIOSGA019378, BGIOSGA019379, BGIOSGA019381, BGIOSGA019386, BGIOSGA019387, BGIOSGA019391, BGIOSGA019401, BGIOSGA019404, BGIOSGA019406, BGIOSGA019408, BGIOSGA019409, BGIOSGA019411, BGIOSGA019416,
BGIOSGA019418, BGIOSGA019420, BGIOSGA019423, BGIOSGA019424, BGIOSGA019426, BGIOSGA019430, BGIOSGA019431, BGIOSGA019432, BGIOSGA019433, BGIOSGA019436, BGIOSGA019441, BGIOSGA019461, BGIOSGA019463, BGIOSGA019464, BGIOSGA019465, BGIOSGA019466, BGIOSGA019470, BGIOSGA019471, BGIOSGA019482, BGIOSGA019485, BGIOSGA019487, BGIOSGA019491, BGIOSGA019496, BGIOSGA019515, BGIOSGA019517,
BGIOSGA019518, BGIOSGA019523, BGIOSGA019526, BGIOSGA019533, BGIOSGA019536, BGIOSGA019538, BGIOSGA019539, BGIOSGA019540, BGIOSGA019546, BGIOSGA019548, BGIOSGA019550, BGIOSGA019554, BGIOSGA019556, BGIOSGA019560, BGIOSGA019566, BGIOSGA019567, BGIOSGA019568, BGIOSGA019569, BGIOSGA019570, BGIOSGA019571, BGIOSGA019573, BGIOSGA019575, BGIOSGA019577, BGIOSGA019578, BGIOSGA019580,
BGIOSGA019586, BGIOSGA019588, BGIOSGA019590, BGIOSGA019592, BGIOSGA019594, BGIOSGA019596, BGIOSGA019597, BGIOSGA019600, BGIOSGA019604, BGIOSGA019605, BGIOSGA019610, BGIOSGA019612, BGIOSGA019613, BGIOSGA019614, BGIOSGA019617, BGIOSGA019624, BGIOSGA019625, BGIOSGA019626, BGIOSGA019634, BGIOSGA019638, BGIOSGA019642, BGIOSGA019646, BGIOSGA019654, BGIOSGA019657, BGIOSGA019659,
BGIOSGA019660, BGIOSGA019662, BGIOSGA019669, BGIOSGA019671, BGIOSGA019674, BGIOSGA019675, BGIOSGA019678, BGIOSGA019679, BGIOSGA019683, BGIOSGA019684, BGIOSGA019685, BGIOSGA019687, BGIOSGA019688, BGIOSGA019689, BGIOSGA019690, BGIOSGA019693, BGIOSGA019694, BGIOSGA019696, BGIOSGA019698, BGIOSGA019699, BGIOSGA019705, BGIOSGA019707, BGIOSGA019708, BGIOSGA019710, BGIOSGA019713,
BGIOSGA019714, BGIOSGA019716, BGIOSGA019717, BGIOSGA019719, BGIOSGA019722, BGIOSGA019723, BGIOSGA019729, BGIOSGA019735, BGIOSGA019738, BGIOSGA019742, BGIOSGA019743, BGIOSGA019744, BGIOSGA019745, BGIOSGA019746, BGIOSGA019749, BGIOSGA019755, BGIOSGA019757, BGIOSGA019758, BGIOSGA019763, BGIOSGA019764, BGIOSGA019769, BGIOSGA019771, BGIOSGA019772, BGIOSGA019773, BGIOSGA019776,
BGIOSGA019779, BGIOSGA019784, BGIOSGA019785, BGIOSGA019786, BGIOSGA019787, BGIOSGA019788, BGIOSGA019790, BGIOSGA019793, BGIOSGA019797, BGIOSGA019799, BGIOSGA019800, BGIOSGA019805, BGIOSGA019807, BGIOSGA019808, BGIOSGA019810, BGIOSGA019812, BGIOSGA019814, BGIOSGA019815, BGIOSGA019818, BGIOSGA019825, BGIOSGA019827, BGIOSGA019829, BGIOSGA019832, BGIOSGA019834, BGIOSGA019836,
BGIOSGA019837, BGIOSGA019838, BGIOSGA019840, BGIOSGA019843, BGIOSGA019844, BGIOSGA019845, BGIOSGA019851, BGIOSGA019852, BGIOSGA019853, BGIOSGA019855, BGIOSGA019867, BGIOSGA019868, BGIOSGA019870, BGIOSGA019873, BGIOSGA019874, BGIOSGA019875, BGIOSGA019877, BGIOSGA019879, BGIOSGA019880, BGIOSGA019884, BGIOSGA019885, BGIOSGA019886, BGIOSGA019887, BGIOSGA019889, BGIOSGA019891,
BGIOSGA019893, BGIOSGA019894, BGIOSGA019897, BGIOSGA019900, BGIOSGA019904, BGIOSGA019906, BGIOSGA019907, BGIOSGA019913, BGIOSGA019914, BGIOSGA019915, BGIOSGA019927, BGIOSGA019929, BGIOSGA019933, BGIOSGA019942, BGIOSGA019943, BGIOSGA019944, BGIOSGA019949, BGIOSGA019953, BGIOSGA019956, BGIOSGA019959, BGIOSGA019961, BGIOSGA019964, BGIOSGA019965, BGIOSGA019966, BGIOSGA019968,
BGIOSGA019969, BGIOSGA019975, BGIOSGA019978, BGIOSGA019979, BGIOSGA019980, BGIOSGA019986, BGIOSGA019987, BGIOSGA019988, BGIOSGA019990, BGIOSGA019992, BGIOSGA019993, BGIOSGA019994, BGIOSGA019996, BGIOSGA019997, BGIOSGA019998, BGIOSGA019999, BGIOSGA020000, BGIOSGA020004, BGIOSGA020005, BGIOSGA020007, BGIOSGA020008, BGIOSGA020009, BGIOSGA020010, BGIOSGA020024, BGIOSGA020025,
BGIOSGA020026, BGIOSGA020029, BGIOSGA020030, BGIOSGA020035, BGIOSGA020038, BGIOSGA020039, BGIOSGA020041, BGIOSGA020044, BGIOSGA020045, BGIOSGA020047, BGIOSGA020049, BGIOSGA020050, BGIOSGA020051, BGIOSGA020053, BGIOSGA020057, BGIOSGA020058, BGIOSGA020059, BGIOSGA020063, BGIOSGA020065, BGIOSGA020066, BGIOSGA020067, BGIOSGA020069, BGIOSGA020071, BGIOSGA020075, BGIOSGA020076,
BGIOSGA020081, BGIOSGA020083, BGIOSGA020084, BGIOSGA020086, BGIOSGA020088, BGIOSGA020089, BGIOSGA020093, BGIOSGA020095, BGIOSGA020098, BGIOSGA020100, BGIOSGA020101, BGIOSGA020102, BGIOSGA020106, BGIOSGA020110, BGIOSGA020111, BGIOSGA020112, BGIOSGA020115, BGIOSGA020117, BGIOSGA020122, BGIOSGA020125, BGIOSGA020129, BGIOSGA020137, BGIOSGA020140, BGIOSGA020141, BGIOSGA020146,
BGIOSGA020147, BGIOSGA020148, BGIOSGA020149, BGIOSGA020158, BGIOSGA020159, BGIOSGA020160, BGIOSGA020162, BGIOSGA020167, BGIOSGA020172, BGIOSGA020174, BGIOSGA020176, BGIOSGA020179, BGIOSGA020187, BGIOSGA020193, BGIOSGA020196, BGIOSGA020197, BGIOSGA020200, BGIOSGA020201, BGIOSGA020203, BGIOSGA020204, BGIOSGA020205, BGIOSGA020207, BGIOSGA020209, BGIOSGA020215, BGIOSGA020217,
BGIOSGA020219, BGIOSGA020224, BGIOSGA020228, BGIOSGA020232, BGIOSGA020234, BGIOSGA020235, BGIOSGA020236, BGIOSGA020240, BGIOSGA020242, BGIOSGA020251, BGIOSGA020256, BGIOSGA020257, BGIOSGA020260, BGIOSGA020261, BGIOSGA020263, BGIOSGA020270, BGIOSGA020274, BGIOSGA020278, BGIOSGA020280, BGIOSGA020282, BGIOSGA020283, BGIOSGA020284, BGIOSGA020286, BGIOSGA020287, BGIOSGA020290,
BGIOSGA020292, BGIOSGA020296, BGIOSGA020298, BGIOSGA020306, BGIOSGA020307, BGIOSGA020313, BGIOSGA020314, BGIOSGA020315, BGIOSGA020319, BGIOSGA020320, BGIOSGA020321, BGIOSGA020323, BGIOSGA020325, BGIOSGA020326, BGIOSGA020327, BGIOSGA020328, BGIOSGA020329, BGIOSGA020331, BGIOSGA020333, BGIOSGA020334, BGIOSGA020335, BGIOSGA020339, BGIOSGA020341, BGIOSGA020345, BGIOSGA020346,
BGIOSGA020348, BGIOSGA020349, BGIOSGA020354, BGIOSGA020355, BGIOSGA020356, BGIOSGA020357, BGIOSGA020359, BGIOSGA020362, BGIOSGA020363, BGIOSGA020367, BGIOSGA020368, BGIOSGA020373, BGIOSGA020374, BGIOSGA020377, BGIOSGA020387, BGIOSGA020388, BGIOSGA020390, BGIOSGA020402, BGIOSGA020404, BGIOSGA020406, BGIOSGA020407, BGIOSGA020408, BGIOSGA020411, BGIOSGA020412, BGIOSGA020419,
BGIOSGA020420, BGIOSGA020421, BGIOSGA020422, BGIOSGA020424, BGIOSGA020425, BGIOSGA020427, BGIOSGA020428, BGIOSGA020430, BGIOSGA020432, BGIOSGA020433, BGIOSGA020435, BGIOSGA020439, BGIOSGA020440, BGIOSGA020441, BGIOSGA020448, BGIOSGA020449, BGIOSGA020451, BGIOSGA020455, BGIOSGA020456, BGIOSGA020458, BGIOSGA020462, BGIOSGA020463, BGIOSGA020470, BGIOSGA020473, BGIOSGA020475,
BGIOSGA020476, BGIOSGA020478, BGIOSGA020480, BGIOSGA020481, BGIOSGA020483, BGIOSGA020486, BGIOSGA020487, BGIOSGA020488, BGIOSGA020494, BGIOSGA020495, BGIOSGA020496, BGIOSGA020497, BGIOSGA020498, BGIOSGA020499, BGIOSGA020501, BGIOSGA020502, BGIOSGA020506, BGIOSGA020507, BGIOSGA020508, BGIOSGA020509, BGIOSGA020511, BGIOSGA020512, BGIOSGA020513, BGIOSGA020514, BGIOSGA020518,
BGIOSGA020521, BGIOSGA020524, BGIOSGA020527, BGIOSGA020530, BGIOSGA020531, BGIOSGA020535, BGIOSGA020537, BGIOSGA020538, BGIOSGA020539, BGIOSGA020540, BGIOSGA020541, BGIOSGA020542, BGIOSGA020543, BGIOSGA020544, BGIOSGA020546, BGIOSGA020554, BGIOSGA020556, BGIOSGA020557, BGIOSGA020563, BGIOSGA020566, BGIOSGA020570, BGIOSGA020574, BGIOSGA020579, BGIOSGA020581, BGIOSGA020583,
BGIOSGA020589, BGIOSGA020591, BGIOSGA020592, BGIOSGA020593, BGIOSGA020594, BGIOSGA020595, BGIOSGA020596, BGIOSGA020597, BGIOSGA020599, BGIOSGA020602, BGIOSGA020603, BGIOSGA020604, BGIOSGA020605, BGIOSGA020608, BGIOSGA020613, BGIOSGA020614, BGIOSGA020618, BGIOSGA020620, BGIOSGA020626, BGIOSGA020628, BGIOSGA020632, BGIOSGA020633, BGIOSGA020638, BGIOSGA020639, BGIOSGA020645,
BGIOSGA020646, BGIOSGA020648, BGIOSGA020649, BGIOSGA020650, BGIOSGA020651, BGIOSGA020652, BGIOSGA020653, BGIOSGA020654, BGIOSGA020655, BGIOSGA020659, BGIOSGA020662, BGIOSGA020667, BGIOSGA020672, BGIOSGA020673, BGIOSGA020677, BGIOSGA020678, BGIOSGA020680, BGIOSGA020682, BGIOSGA020683, BGIOSGA020691, BGIOSGA020695, BGIOSGA020703, BGIOSGA020705, BGIOSGA020706, BGIOSGA020707,
BGIOSGA020708, BGIOSGA020709, BGIOSGA020718, BGIOSGA020719, BGIOSGA020720, BGIOSGA020721, BGIOSGA020724, BGIOSGA020725, BGIOSGA020726, BGIOSGA020727, BGIOSGA020729, BGIOSGA020731, BGIOSGA020732, BGIOSGA020738, BGIOSGA020741, BGIOSGA020743, BGIOSGA020749, BGIOSGA020750, BGIOSGA020754, BGIOSGA020757, BGIOSGA020759, BGIOSGA020761, BGIOSGA020762, BGIOSGA020766, BGIOSGA020768,
BGIOSGA020772, BGIOSGA020773, BGIOSGA020774, BGIOSGA020776, BGIOSGA020777, BGIOSGA020778, BGIOSGA020779, BGIOSGA020780, BGIOSGA020782, BGIOSGA020783, BGIOSGA020784, BGIOSGA020785, BGIOSGA020786, BGIOSGA020796, BGIOSGA020797, BGIOSGA020799, BGIOSGA020801, BGIOSGA020803, BGIOSGA020809, BGIOSGA020810, BGIOSGA020811, BGIOSGA020812, BGIOSGA020813, BGIOSGA020814, BGIOSGA020817,
BGIOSGA020819, BGIOSGA020821, BGIOSGA020823, BGIOSGA020825, BGIOSGA020828, BGIOSGA020832, BGIOSGA020834, BGIOSGA020836, BGIOSGA020841, BGIOSGA020845, BGIOSGA020848, BGIOSGA020849, BGIOSGA020851, BGIOSGA020859, BGIOSGA020861, BGIOSGA020863, BGIOSGA020864, BGIOSGA020866, BGIOSGA020869, BGIOSGA020882, BGIOSGA020885, BGIOSGA020891, BGIOSGA020897, BGIOSGA020900, BGIOSGA020902,
BGIOSGA020904, BGIOSGA020912, BGIOSGA020913, BGIOSGA020919, BGIOSGA020920, BGIOSGA020923, BGIOSGA020924, BGIOSGA020925, BGIOSGA020927, BGIOSGA020928, BGIOSGA020930, BGIOSGA020936, BGIOSGA020940, BGIOSGA020948, BGIOSGA020950, BGIOSGA020954, BGIOSGA020960, BGIOSGA020971, BGIOSGA020976, BGIOSGA020980, BGIOSGA020981, BGIOSGA020982, BGIOSGA020983, BGIOSGA020986, BGIOSGA020987,
BGIOSGA020992, BGIOSGA020994, BGIOSGA020997, BGIOSGA021001, BGIOSGA021002, BGIOSGA021005, BGIOSGA021013, BGIOSGA021015, BGIOSGA021016, BGIOSGA021020, BGIOSGA021021, BGIOSGA021022, BGIOSGA021023, BGIOSGA021026, BGIOSGA021029, BGIOSGA021030, BGIOSGA021032, BGIOSGA021035, BGIOSGA021036, BGIOSGA021037, BGIOSGA021038, BGIOSGA021039, BGIOSGA021040, BGIOSGA021046, BGIOSGA021047,
BGIOSGA021049, BGIOSGA021050, BGIOSGA021051, BGIOSGA021055, BGIOSGA021058, BGIOSGA021062, BGIOSGA021063, BGIOSGA021065, BGIOSGA021070, BGIOSGA021075, BGIOSGA021079, BGIOSGA021086, BGIOSGA021098, BGIOSGA021104, BGIOSGA021105, BGIOSGA021106, BGIOSGA021107, BGIOSGA021112, BGIOSGA021113, BGIOSGA021116, BGIOSGA021117, BGIOSGA021124, BGIOSGA021125, BGIOSGA021126, BGIOSGA021128,
BGIOSGA021130, BGIOSGA021131, BGIOSGA021134, BGIOSGA021135, BGIOSGA021136, BGIOSGA021139, BGIOSGA021144, BGIOSGA021146, BGIOSGA021151, BGIOSGA021157, BGIOSGA021159, BGIOSGA021160, BGIOSGA021163, BGIOSGA021171, BGIOSGA021175, BGIOSGA021177, BGIOSGA021178, BGIOSGA021182, BGIOSGA021192, BGIOSGA021194, BGIOSGA021198, BGIOSGA021200, BGIOSGA021207, BGIOSGA021208, BGIOSGA021211,
BGIOSGA021213, BGIOSGA021215, BGIOSGA021216, BGIOSGA021222, BGIOSGA021223, BGIOSGA021224, BGIOSGA021228, BGIOSGA021231, BGIOSGA021232, BGIOSGA021233, BGIOSGA021246, BGIOSGA021247, BGIOSGA021251, BGIOSGA021253, BGIOSGA021257, BGIOSGA021270, BGIOSGA021272, BGIOSGA021276, BGIOSGA021278, BGIOSGA021281, BGIOSGA021282, BGIOSGA021290, BGIOSGA021291, BGIOSGA021303, BGIOSGA021304,
BGIOSGA021314, BGIOSGA021315, BGIOSGA021316, BGIOSGA021319, BGIOSGA021327, BGIOSGA021332, BGIOSGA021334, BGIOSGA021337, BGIOSGA021338, BGIOSGA021344, BGIOSGA021347, BGIOSGA021348, BGIOSGA021360, BGIOSGA021364, BGIOSGA021365, BGIOSGA021366, BGIOSGA021369, BGIOSGA021372, BGIOSGA021378, BGIOSGA021382, BGIOSGA021383, BGIOSGA021384, BGIOSGA021385, BGIOSGA021386, BGIOSGA021387,
BGIOSGA021388, BGIOSGA021393, BGIOSGA021401, BGIOSGA021410, BGIOSGA021413, BGIOSGA021420, BGIOSGA021426, BGIOSGA021431, BGIOSGA021438, BGIOSGA021441, BGIOSGA021444, BGIOSGA021448, BGIOSGA021460, BGIOSGA021463, BGIOSGA021469, BGIOSGA021472, BGIOSGA021475, BGIOSGA021476, BGIOSGA021478, BGIOSGA021479, BGIOSGA021485, BGIOSGA021488, BGIOSGA021491, BGIOSGA021495, BGIOSGA021498,
BGIOSGA021504, BGIOSGA021505, BGIOSGA021509, BGIOSGA021514, BGIOSGA021517, BGIOSGA021521, BGIOSGA021523, BGIOSGA021527, BGIOSGA021528, BGIOSGA021529, BGIOSGA021531, BGIOSGA021532, BGIOSGA021534, BGIOSGA021547, BGIOSGA021552, BGIOSGA021557, BGIOSGA021558, BGIOSGA021559, BGIOSGA021563, BGIOSGA021565, BGIOSGA021567, BGIOSGA021571, BGIOSGA021573, BGIOSGA021574, BGIOSGA021575,
BGIOSGA021576, BGIOSGA021577, BGIOSGA021584, BGIOSGA021591, BGIOSGA021594, BGIOSGA021599, BGIOSGA021600, BGIOSGA021605, BGIOSGA021609, BGIOSGA021618, BGIOSGA021619, BGIOSGA021620, BGIOSGA021622, BGIOSGA021623, BGIOSGA021624, BGIOSGA021625, BGIOSGA021626, BGIOSGA021629, BGIOSGA021630, BGIOSGA021632, BGIOSGA021633, BGIOSGA021634, BGIOSGA021635, BGIOSGA021636, BGIOSGA021637,
BGIOSGA021639, BGIOSGA021643, BGIOSGA021645, BGIOSGA021647, BGIOSGA021653, BGIOSGA021659, BGIOSGA021660, BGIOSGA021661, BGIOSGA021662, BGIOSGA021663, BGIOSGA021664, BGIOSGA021677, BGIOSGA021678, BGIOSGA021683, BGIOSGA021684, BGIOSGA021685, BGIOSGA021696, BGIOSGA021699, BGIOSGA021700, BGIOSGA021702, BGIOSGA021705, BGIOSGA021708, BGIOSGA021712, BGIOSGA021717, BGIOSGA021719,
BGIOSGA021721, BGIOSGA021723, BGIOSGA021729, BGIOSGA021734, BGIOSGA021735, BGIOSGA021738, BGIOSGA021742, BGIOSGA021745, BGIOSGA021746, BGIOSGA021747, BGIOSGA021759, BGIOSGA021761, BGIOSGA021762, BGIOSGA021764, BGIOSGA021766, BGIOSGA021767, BGIOSGA021768, BGIOSGA021770, BGIOSGA021771, BGIOSGA021772, BGIOSGA021773, BGIOSGA021774, BGIOSGA021779, BGIOSGA021782, BGIOSGA021783,
BGIOSGA021785, BGIOSGA021787, BGIOSGA021794, BGIOSGA021795, BGIOSGA021798, BGIOSGA021800, BGIOSGA021801, BGIOSGA021802, BGIOSGA021806, BGIOSGA021812, BGIOSGA021815, BGIOSGA021817, BGIOSGA021819, BGIOSGA021823, BGIOSGA021833, BGIOSGA021834, BGIOSGA021836, BGIOSGA021837, BGIOSGA021841, BGIOSGA021842, BGIOSGA021843, BGIOSGA021847, BGIOSGA021856, BGIOSGA021859, BGIOSGA021860

Regulon: BGIOSGA007250 targets
